Pyridoxal phosphate biosynthesis in Poseidonibacter parvus LPB0137

Genome GCF_001956695.1 (Campylobacterota); 5 of 8 orthologous groups present.

- PdxB, 4-phosphoerythronate dehydrogenase (COG1052; EC 1.1.1.290): LPB137_RS12180 (WP_076088450.1, 310 aa)
  4-phospho-D-erythronate + NAD(+) = (R)-3-hydroxy-2-oxo-4-phosphooxybutanoate + NADH + H(+)
- dxs, Deoxyxylulose-5-phosphate synthase (COG1154; EC 2.2.1.7): LPB137_RS01660 (WP_076083518.1, 601 aa)
  D-glyceraldehyde 3-phosphate + pyruvate + H(+) = 1-deoxy-D-xylulose 5-phosphate + CO2
- pdxA, 4-hydroxy-L-threonine phosphate dehydrogenase PdxA (COG1995; EC 1.1.1.262): LPB137_RS04260 (WP_076084812.1, 308 aa)
  4-(phosphooxy)-L-threonine + NAD(+) = 3-amino-2-oxopropyl phosphate + CO2 + NADH
- pdxJ, Pyridoxine 5'-phosphate synthase PdxJ (COG0854; EC 2.6.99.2): LPB137_RS04265 (WP_076084815.1, 258 aa)
  3-amino-2-oxopropyl phosphate + 1-deoxy-D-xylulose 5-phosphate = pyridoxine 5'-phosphate + phosphate + 2 H2O + H(+)
- pdxH, Pyridoxine/pyridoxamine 5'-phosphate oxidase (COG0259; EC 1.4.3.5): LPB137_RS05475 (WP_076085469.1, 212 aa)
  (1) pyridoxamine 5'-phosphate + O2 + H2O = pyridoxal 5'-phosphate + H2O2 + NH4(+). (2) pyridoxine 5'-phosphate + O2 = pyridoxal 5'-phosphate + H2O2
Not found in this genome: pdxK (COG2240), SNZ1 (COG0214), SNZ2 (COG0311)
